Pathway: Benzoate degradation - Sphaerochaeta pleomorpha
KEGG pathway sgp00362
Organism: Sphaerochaeta pleomorpha (Prokaryotes > Bacteria > Spirochaetota > Sphaerochaeta)
Projected from a reference pathway through KEGG orthologs, so not all of it need apply to this organism.
Class: Metabolism > Xenobiotics biodegradation and metabolism

Reactions:
  Acetoacetyl-CoA => Acetyl-CoA. 2 Acetyl-CoA <=> CoA + Acetoacetyl-CoA (R00238, EC 2.3.1.9). Catalysed by acetyl-CoA C-acetyltransferase: SpiGrapes_0204.
  Glutaconyl-1-CoA => Crotonoyl-CoA. Glutaconyl-1-CoA <=> Crotonoyl-CoA + CO2 (R03028, EC 1.3.8.6, 7.2.4.5). Catalysed by carboxybiotin decarboxylase: SpiGrapes_1395, SpiGrapes_1468.
